Organism: Vidua macroura. Proteins placed by automatic annotation (unreviewed entries).

Member: carnitine O-palmitoyltransferase (EC 2.3.1.21); carnitine O-octanoyltransferase (EC 2.3.1.137). Genes: Cpt2 (VIDMAC_R07433, A0A852EDD0)
  (R)-carnitine + hexadecanoyl-CoA = O-hexadecanoyl-(R)-carnitine + CoA [RHEA:12661]
  octanoyl-CoA + (R)-carnitine = O-octanoyl-(R)-carnitine + CoA [RHEA:17177]
  4,8-dimethylnonanoyl-CoA + (R)-carnitine = O-4,8-dimethylnonanoyl-(R)-carnitine + CoA [RHEA:44860]
  tetradecanoyl-CoA + (R)-carnitine = O-tetradecanoyl-(R)-carnitine + CoA [RHEA:44832]
  (R)-carnitine + (9Z)-octadecenoyl-CoA = O-(9Z)-octadecenoyl-(R)-carnitine + CoA [RHEA:44856]
  (5Z)-tetradecenoyl-CoA + (R)-carnitine = O-(5Z)-tetradecenoyl-(R)-carnitine + CoA [RHEA:44852]
  eicosanoyl-CoA + (R)-carnitine = O-eicosanoyl-(R)-carnitine + CoA [RHEA:44844]
  (9Z)-tetradecenoyl-CoA + (R)-carnitine = O-(9Z)-tetradecenoyl-(R)-carnitine + CoA [RHEA:44848]
  dodecanoyl-CoA + (R)-carnitine = O-dodecanoyl-R-carnitine + CoA [RHEA:40279]
  decanoyl-CoA + (R)-carnitine = O-decanoyl-(R)-carnitine + CoA [RHEA:44828]
  (R)-carnitine + octadecanoyl-CoA = O-octadecanoyl-(R)-carnitine + CoA [RHEA:44840]
Member: enoyl-CoA hydratase (EC 4.2.1.17); long-chain-3-hydroxyacyl-CoA dehydrogenase (EC 1.1.1.211). Genes: Hadha (VIDMAC_R12528, A0A852EG40)
  a (3S)-3-hydroxyacyl-CoA = a (2E)-enoyl-CoA + H2O [RHEA:16105]
  a 4-saturated-(3S)-3-hydroxyacyl-CoA = a (3E)-enoyl-CoA + H2O [RHEA:20724]
  (3S)-hydroxyhexadecanoyl-CoA + NAD(+) = 3-oxohexadecanoyl-CoA + NADH + H(+) [RHEA:31159]
  (3S)-hydroxydecanoyl-CoA + NAD(+) = 3-oxodecanoyl-CoA + NADH + H(+) [RHEA:31187]
  (3S)-hydroxyhexadecanoyl-CoA = (2E)-hexadecenoyl-CoA + H2O [RHEA:31163]
  (3S)-hydroxyoctanoyl-CoA + NAD(+) = 3-oxooctanoyl-CoA + NADH + H(+) [RHEA:31195]
  (3S)-3-hydroxydodecanoyl-CoA + NAD(+) = 3-oxododecanoyl-CoA + NADH + H(+) [RHEA:31179]
  (3S)-hydroxytetradecanoyl-CoA + NAD(+) = 3-oxotetradecanoyl-CoA + NADH + H(+) [RHEA:31167]
  (3S)-3-hydroxydodecanoyl-CoA = (2E)-dodecenoyl-CoA + H2O [RHEA:31075]
  (3S)-hydroxyoctanoyl-CoA = (2E)-octenoyl-CoA + H2O [RHEA:31199]
  1'-[1,2-di-(9Z,12Z-octadecadienoyl)-sn-glycero-3-phospho]-3'-[1-(9Z,12Z-octadecadienoyl)-sn-glycero-3-phospho]-glycerol + (9Z,12Z)-octadecadienoyl-CoA = 1',3'-bis-[1,2-di-(9Z,12Z-octadecadienoyl)-sn-glycero-3-phospho]-glycerol + CoA [RHEA:43672]
  a long-chain (3S)-3-hydroxy fatty acyl-CoA + NAD(+) = a long-chain 3-oxo-fatty acyl-CoA + NADH + H(+) [RHEA:52656]
  1'-[1,2-di-(9Z,12Z-octadecadienoyl)-sn-glycero-3-phospho]-3'-[1-(9Z,12Z-octadecadienoyl)-sn-glycero-3-phospho]-glycerol + (9Z)-octadecenoyl-CoA = 1'-[1,2-di-(9Z,12Z-octadecadienoyl)-sn-glycero-3-phospho]-3'-[1-(9Z,12Z-octadecadienoyl)-2-(9Z-octadecenoyl)-sn-glycero-3-phospho]-glycerol + CoA [RHEA:43676]
  1'-[1,2-di-(9Z,12Z-octadecadienoyl)-sn-glycero-3-phospho]-3'-[1-(9Z,12Z-octadecadienoyl)-sn-glycero-3-phospho]-glycerol + hexadecanoyl-CoA = 1'-[1,2-di-(9Z,12Z-octadecadienoyl)-sn-glycero-3-phospho]-3'-[1-(9Z,12Z-octadecadienoyl)-2-hexadecanoyl-sn-glycero-3-phospho]-glycerol + CoA [RHEA:43680]
Member: carnitine O-octanoyltransferase (EC 2.3.1.137). Genes: Crot (VIDMAC_R07058, A0A852EGA6)
  octanoyl-CoA + (R)-carnitine = O-octanoyl-(R)-carnitine + CoA [RHEA:17177]
  4,8-dimethylnonanoyl-CoA + (R)-carnitine = O-4,8-dimethylnonanoyl-(R)-carnitine + CoA [RHEA:44860]

Pathway: fatty acid beta-oxidation (lipid metabolism) in Vidua macroura.
